Pathway: Fatty acid degradation - Gimesia alba
KEGG pathway gaz00071
Organism: Gimesia alba (Prokaryotes > Bacteria > Planctomycetota > Gimesia)
The steps and any description are KEGG's general ones. This genome's genes are matched to them by orthology.
Only part of this genome's gene assignments is listed here.
Class: Metabolism > Lipid metabolism

Reactions:
  3-Oxohexanoyl-CoA <=> Butanoyl-CoA + Acetyl-CoA. Acetyl-CoA + Butanoyl-CoA <=> CoA + 3-Oxohexanoyl-CoA (R01177, EC 2.3.1.9). Catalysed by acetyl-CoA C-acetyltransferase: thlA (Pan241w_36220).
  Acetoacetyl-CoA <=> Acetyl-CoA. 2 Acetyl-CoA <=> CoA + Acetoacetyl-CoA (R00238, EC 2.3.1.9). Catalysed by acetyl-CoA C-acetyltransferase: thlA.
  Acyl-carrier protein + Long-chain fatty acid <=> Long-chain acyl-[acyl-carrier protein]. ATP + Long-chain fatty acid + Acyl-carrier protein <=> AMP + Diphosphate + Long-chain acyl-[acyl-carrier protein] (R01406, EC 6.2.1.20). Catalysed by acyl-[acyl-carrier-protein]-phospholipid O-acyltransferase / long-chain-fatty-acid--[acyl-carrier-protein] ligase: aas (Pan241w_15330).
  Primary alcohol <=> Aldehyde. Primary alcohol + NAD+ <=> Aldehyde + NADH + H+ (R00623, EC 1.1.1.1). Catalysed by alcohol dehydrogenase, propanol-preferring: adh (Pan241w_39150).
  Aldehyde <=> Fatty acid. Aldehyde + NAD+ + H2O <=> Fatty acid + NADH + H+ (R00631, EC 1.2.1.3). Catalysed by aldehyde dehydrogenase (NAD+): puuC (Pan241w_31230), feaB (Pan241w_39660).
